Gluconeogenesis in Plantactinospora BB1

Genome GCF_003030385.1 (Actinomycetota); 3 of 6 orthologous groups present.

- PpsA, Phosphoenolpyruvate synthase/pyruvate phosphate dikinase (COG0574; EC 2.7.9.1;EC 2.7.9.2): C6W10_RS16470 (WP_107258840.1, 884 aa), C6W10_RS18205 (WP_234361844.1, 802 aa), C6W10_RS19375 (WP_107259304.1, 865 aa), C6W10_RS34860 (WP_107263250.1, 902 aa)
- PckG, Phosphoenolpyruvate carboxykinase, GTP-dependent (COG1274; EC 4.1.1.32): C6W10_RS09915 (WP_107257816.1, 623 aa)
- SuhB, Archaeal fructose-1,6-bisphosphatase (COG0483; EC 3.1.3.11): C6W10_RS10650 (WP_107257927.1, 263 aa), C6W10_RS15145 (WP_107258636.1, 274 aa), C6W10_RS18815 (WP_107259198.1, 275 aa), C6W10_RS25325 (WP_107261096.1, 273 aa), C6W10_RS33040 (WP_107262968.1, 269 aa)
Not found in this genome: PckA (COG1866), Fbp (COG0158), FbpC (COG3855)
